EMBL GEMs Deinococcus ficus DSM 19119, a genome-scale metabolic model of Deinococcus ficus DSM 19119: subsystems with one or two reactions
The model file names no subsystems; reactions are grouped by the subsystem or pathway that their identifiers have in BiGG, VMH, KEGG or MetaCyc, so a group may be only a fragment of its pathway.

Ubiquinone and other terpenoid-quinone biosynthesis
1. 2 succinyl 6 hydroxy 2 4 cyclohexadiene 1 carboxylate synthase, EC 2.2.1.9, 2.5.1.64, 4.1.1.71
   2-Oxoglutarate + H+ + Isochorismate -> 2-Succinyl-6-hydroxy-2,4-cyclohexadiene-1-carboxylate + CO2 + Pyruvate  (cytosol)

Benzoate degradation
1. 3-oxoadipyl-CoA thiolase, EC 2.3.1.174
   CoA + 3-Oxoadipyl-CoA -> Acetyl-CoA + Succinyl-CoA  (cytosol)
   Genes: WP_027462113.1 or WP_027463190.1 or WP_027463827.1 or WP_051307640.1

Aminosugars metabolism
1. Phosphoacetylglucosamine mutase, EC 5.4.2.3
   N-Acetyl-D-glucosamine 6-phosphate <-> N-Acetyl-D-glucosamine 1-phosphate  (cytosol)
   Genes: WP_027461829.1

Carbohydrate Metabolism
1. Acetolactate decarboxylase, EC 4.1.1.5
   (S)-2-Acetolactate + H+ -> CO2 + R Acetoin  (cytosol)

Propanoate metabolism
1. Acetyl-CoA synthase (propionate), EC 6.2.1.17
   ATP + CoA + Propionate (n-C3:0) -> AMP + Propanoyl-CoA + Diphosphate  (cytosol)
   Genes: WP_027463415.1
2. Propionyl-CoA carboxylase, EC 6.4.1.3
   ATP + Bicarbonate + Propanoyl-CoA -> ADP + H+ + (S)-Methylmalonyl-CoA + Phosphate  (cytosol)
   Genes: WP_022800242.1

Pyruvate Met
1. Acylphosphatase (2), EC 3.6.1.7
   Acetyl phosphate + H2O -> Acetate + H+ + Phosphate  (cytosol)
   Genes: WP_027462435.1

Nucleotides
1. Adenylate kinase (d form)
   DAMP + DATP <-> 2 DADP  (cytosol)
   Genes: WP_022801126.1
2. Sulfate adenylyltransferase, EC 2.7.7.4
   ATP + H+ + Sulfate -> Adenosine 5'-phosphosulfate + Diphosphate  (cytosol)
   Genes: WP_027462375.1

Coenzymes and prosthetic groups
1. 4 amino 5 hydroxymethyl 2 methylpyrimidine synthetase
   5-amino-1-(5-phospho-D-ribosyl)imidazole + H2O -> 4-Amino-5-hydroxymethyl-2-methylpyrimidine + Glycolaldehyde + 0.5 O2 + Phosphate  (cytosol)
   Genes: WP_051308121.1
2. Biotin synthase, EC 2.8.1.6
   Dethiobiotin + 2 Sulfur -> Biotin + H+ + Hydrogen sulfide  (cytosol)
   Genes: WP_081425781.1

IMP Biosynthesis
1. Phosphoribosylaminoimidazole carboxylase, EC 4.1.1.21
   5-amino-1-(5-phospho-D-ribosyl)imidazole + CO2 <-> 5-amino-1-(5-phospho-D-ribosyl)imidazole-4-carboxylate + H+  (cytosol)
   Genes: WP_027463514.1 and WP_043778788.1

1 2 Propanediol Catabolism
1. Alcohol dehydrogenase Propanal, EC 1.1.1.202
   H+ + NADH + Propanal <-> NAD+ + 1-Propanol  (cytosol)
   Genes: WP_043779403.1

Redox Metabolism
1. Aldehyde dehydrogenase  formaldehyde  NAD, EC 1.2.1.46
   Formaldehyde + H2O + NAD+ -> Formate + 2 H+ + NADH  (cytosol)
   Genes: WP_043778798.1

Tryptophan metabolism
1. Aldehyde dehydrogenase (indole-3-acetaldehyde, NAD), EC 1.2.1.3
   H2O + NAD+ + Indole 3 acetaldehyde -> 2 H+ + NADH + Indole 3 acetate  (cytosol)
   Genes: WP_043778798.1
2. Tryptophan transaminase, EC 2.6.1.27
   2-Oxoglutarate + L-Tryptophan <-> L-Glutamate + Indolepyruvate  (cytosol)
   Genes: WP_027461741.1 or WP_027461816.1 or WP_027463309.1 or WP_027463876.1

beta-Alanine metabolism
1. B alanine pyruvate aminotransferase, EC 2.6.1.18
   Beta-Alanine + Pyruvate <-> L-Alanine + Malonate semialdehyde  (cytosol)

Alternate Carbon and Nitrogen source, Amines and Polyamines Metabolism
1. Betaine-aldehyde dehydrogenase, EC 1.2.1.8
   Betaine aldehyde + H2O + NADP+ -> Glycine betaine + 2 H+ + NADPH  (cytosol)

Aromatic Compounds Degradation, Toluene Pathway
1. Catechol 2 3 dioxygenase, EC 1.13.11.2
   O2 + Catechol -> 2-Hydroxymuconate semialdehyde  (cytosol)
   Genes: WP_027462192.1
2. 2 hydroxymuconic semi aldehyde, EC 3.7.1.9
   H2O + 2-Hydroxymuconate semialdehyde -> Formate + 2 H+ + 2-Oxopent-4-enoate  (cytosol)
   Genes: WP_027463828.1

Other Amino Acid Metabolism
1. Choline dehydrogenase, EC 1.1.1.1
   Choline + NAD+ -> Betaine aldehyde + H+ + NADH  (cytosol)
   Genes: WP_027461591.1
2. D amino acid oxidase, EC 1.4.3.3
   D-Alanine + H2O + O2 -> Hydrogen peroxide + Ammonium + Pyruvate  (cytosol)
   Genes: WP_027463778.1

Lysine biosynthesis
1. Dihydrodipicolinate reductase (NADH) reversible, EC 1.3.1.26
   2,3-Dihydrodipicolinate + H+ + NADH <-> NAD+ + 2,3,4,5-Tetrahydrodipicolinate  (cytosol)

Folate biosynthesis
1. Dihydroneopterin aldolase
   Dihydroneopterin -> Glycolaldehyde + 2 Amino 4 hydroxy 6 hydroxymethyl 7 8 dihydropteridine  (cytosol)
   Genes: WP_027464325.1
2. Dihydropteroate synthase
   4-Aminobenzoate + 2 Amino 4 hydroxy 6 hydroxymethyl 7 8 dihydropteridine -> Dihydropteroate + H2O  (cytosol)
   Genes: WP_027464326.1

UTP/CTP de novo Synthesis
1. DHORD3, EC 1.3.3.1
   (S)-Dihydroorotate + Menaquinone 6 <-> Orotate + Menaquinol 6  (cytosol)
   Genes: WP_027461926.1

Riboflavin metabolism
1. GTP cyclohydrolase II
   GTP + 3 H2O -> Formate + 2 H+ + Diphosphate + 2 5 Diamino 6 hydroxy 4 5 phosphoribosylamino pyrimidine  (cytosol)
   Genes: WP_027463050.1
2. Diaminohydroxyphosphoribosylaminopyrimidine deaminase
   H+ + H2O + 2 5 Diamino 6 hydroxy 4 5 phosphoribosylamino pyrimidine -> 5-Amino-6-(5'-phosphoribosylamino)uracil + Ammonium  (cytosol)

Energy Metabolism
1. Menaquinone:FAD oxidoreductase
   FADH2 + Menaquinone 8 -> FAD + Menaquinol 8  (cytosol)
   Genes: WP_027462414.1 and WP_027463018.1 and WP_027463019.1
2. NAD:FAD oxidoreductase
   FADH2 + 2 NAD+ + Ferredoxin (reduced form 4:2) <-> FAD + 2 NADH + Ferredoxin (oxidized form 4:2)  (cytosol)
   Genes: WP_027463018.1 and WP_027463019.1

Phosphate and sulfur
1. FMN dependent monooxygenase  taurine
   O2 + Taurine + Flavin mononucleotide reduced -> FMN + H+ + H2O + Sulfite + Aminoacetaldehyde  (cytosol)

One carbon pool by folate
1. Glycine cleavage complex, EC 2.1.2.10
   5,6,7,8-Tetrahydrofolate + S Aminomethyldihydrolipoylprotein -> 5,10-Methylenetetrahydrofolate + Ammonium + Dihydrolipolprotein  (cytosol)
   Genes: WP_027463521.1

Glucan Metabolism
1. Glucan hydrolysis by beta-1,4- and beta-1,3 glucosidase
   3 H2O + Beta-1,3/1,4-glucan (Barley, n=4, Glc beta1->3,4 Glc) -> 4 D-Glucose  (cytosol)
   Genes: WP_027464189.1
2. Glucan hydrolysis by beta-1,4- and beta-1,3 glucosidase
   5 H2O + Beta-1,3/1,4-glucan (Barley, n=6, Glc beta1->3,4 Glc) -> 6 D-Glucose  (cytosol)
   Genes: WP_027464189.1

Calvin cycle/Pentose phosphate pathway
1. Glyoxalase I; Ni-dependent, EC 4.4.1.5
   (R)-S-Lactoylglutathione <-> Reduced glutathione + Methylglyoxal  (cytosol)

Nitrite metabolism
1. Hydroxylamine reductase, EC 1.7.99.1
   2 H+ + NADH + Hydroxylamine -> H2O + NAD+ + Ammonium  (cytosol)
   Genes: WP_027462610.1

Citrate cycle (TCA cycle)
1. Isocitrate dehydrogenase (NAD), EC 1.1.1.41
   Isocitrate + NAD+ <-> 2-Oxoglutarate + CO2 + NADH  (cytosol)
   Genes: WP_022799649.1

Channel-type facilitator
1. Potassium transport out via proton antiport
   Potassium [cytosol] + H+ [extracellular space] -> H+ [cytosol] + Potassium [extracellular space]
   Genes: WP_027462225.1 or WP_027462228.1 or WP_043777250.1 or WP_043777252.1 or WP_051307510.1 or WP_051307994.1 or WP_081425770.1

Anaplerotic Pathway
1. Lactate dehydrogenase
   Menaquinol 8 + 2 Pyruvate + Dihydrolipoyl carrier protein LarG <-> 2 D-Lactate + Menaquinone 8 + Lipoyl carrier protein LarG  (cytosol)

Laminarine Metabolism
1. Laminarinase (extracellular)
   14 H2O + Laminarin (n=30 repeat units, beta -1,3 glc) -> 15 Laminaribiose  (extracellular space)
   Genes: WP_027464189.1

Starch and sucrose metabolism
1. Alpha glucosidase, EC 3.2.1.20
   H2O + Maltose -> 2 D-Glucose  (cytosol)
   Genes: WP_027461864.1 or WP_027461872.1 or WP_081425856.1

Polyprenyl Metabolism
1. 2C-methyl-D-erythritol 2,4 cyclodiphosphate dehydratase
   2-C-methyl-D-erythritol 2,4-cyclodiphosphate + H+ -> 1-hydroxy-2-methyl-2-(E)-butenyl 4-diphosphate + H2O  (cytosol)
   Genes: WP_027461849.1

Terpenoid backbone biosynthesis
1. 2C-methyl-D-erythritol 2,4 cyclodiphosphate dehydratase
   2-C-methyl-D-erythritol 2,4-cyclodiphosphate + NADPH -> 1-hydroxy-2-methyl-2-(E)-butenyl 4-diphosphate + H2O + NADP+  (cytosol)
   Genes: WP_027461849.1

Inositol phosphate metabolism
1. Myo Inositol 1 phosphate synthase, EC 5.5.1.4
   D-Glucose 6-phosphate -> 1D-myo-Inositol 1-phosphate  (cytosol)

Other
1. Ammomnium proton dissociation
   H+ + Ammonia <-> Ammonium  (cytosol)
   Genes: none (spontaneous)

NAD Metabolism
1. Purine nucleoside phosphorylase, EC 2.4.2.1
   Phosphate + N Ribosylnicotinamide C11H15N2O5 <-> H+ + Nicotinamide + Alpha-D-Ribose 1-phosphate  (cytosol)
   Genes: WP_022801518.1
2. NMN synthetase, EC 2.4.2.12
   H+ + Nicotinamide + 5-Phospho-alpha-D-ribose 1-diphosphate -> NMN + Diphosphate  (cytosol)
   Genes: WP_027463401.1

Biomass and maintenance functions
1. Nucleoside-triphosphatase (ATP), EC 3.6.4.9
   ATP + H2O -> ADP + H+ + Phosphate  (cytosol)
   Genes: WP_027463584.1 or WP_027463764.1 or WP_027464076.1
2. ATP maintenance requirement, EC 3.6.1.15, 3.6.1.3, 3.6.1.5
   ATP + H2O -> ADP + H+ + Phosphate  (cytosol)
   Genes: none (spontaneous)

Nitrate Reduction Pathway
1. Nitrite Reductase (hydroxylamine forming)
   5 H+ + Nitrite + 2 Ferredoxin (reduced form 4:2) -> H2O + 2 Ferredoxin (oxidized form 4:2) + Hydroxylamine  (cytosol)

Aromatic Acid Breakdown
1. Phenylacetic acid transport via outer membrane porin
   Phenylacetic acid [extracellular space] <-> Phenylacetic acid [periplasm]
   Genes: WP_027463957.1

Gluconeogenesis
1. Pyruvate dehydrogenase (lipoamide), EC 1.2.4.1
   H+ + Pyruvate + Lipoamide -> CO2 + S-Acetyldihydrolipoamide  (cytosol)
   Genes: WP_027464109.1
2. Pyruvate dehydrogenase (dihydrolipoamide) reversible, EC 2.3.1.12
   CoA + S-Acetyldihydrolipoamide <-> Acetyl-CoA + Dihydrolipoamide  (cytosol)
   Genes: WP_027464110.1

Respiration
1. Polyphosphate kinase
   ATP + Diphosphate -> ADP + Inorganic triphosphate  (cytosol)
   Genes: WP_022801187.1 or WP_043777063.1
2. Polyphosphate kinase
   ATP + Phosphate -> ADP + Diphosphate  (cytosol)
   Genes: WP_022801187.1

CoA Biosynthesis
1. 4'-Phosphopantothenate:L-cysteine ligase, EC 6.3.2.5
   D-4'-Phosphopantothenate + ATP + L-Cysteine -> N-((R)-4-Phosphopantothenoyl)-L-cysteine + AMP + H+ + Diphosphate  (cytosol)
   Genes: WP_043779092.1

Vitamin B6 metabolism
1. Pyridoxine oxidase, EC 1.4.3.5
   O2 + Pyridoxine -> Hydrogen peroxide + Pyridoxal  (cytosol)
   Genes: WP_027461791.1

Pyridoxine Metabolism
1. Pyridoxal oxidase, EC 1.4.3.5
   2 Hydrogen peroxide + Pyridoxamine -> 2 H2O + Ammonium + 0.5 O2 + Pyridoxal  (cytosol)
   Genes: WP_027461791.1

ATP-driven transport
1. Raffinose transport via ABC system (import)
   ATP [cytosol] + H2O [cytosol] + Raffinose [extracellular space] -> ADP [cytosol] + H+ [cytosol] + Phosphate [cytosol] + Raffinose [cytosol]
   Genes: WP_027461719.1 and WP_027461720.1 and WP_027461721.1
2. L-threonine transport via ABC system
   ATP [cytosol] + H2O [cytosol] + L-Threonine [extracellular space] -> ADP [cytosol] + H+ [cytosol] + Phosphate [cytosol] + L-Threonine [cytosol]
   Genes: (WP_022800233.1 and WP_027463007.1 and WP_027463009.1 and WP_027463010.1 and WP_027463352.1) or (WP_027463007.1 and WP_027463009.1 and WP_027463886.1 and WP_051307515.1 and WP_051307768.1)

Pentose and glucuronate interconversions
1. Ribitol transport in via proton symporter
   H+ [extracellular space] + Ribitol [extracellular space] -> H+ [cytosol] + Ribitol [cytosol]
2. Ribitol dehydrogenase, EC 1.1.1.56
   NAD+ + Ribitol <-> H+ + NADH + D-Ribulose  (cytosol)
   Genes: WP_027461702.1 or WP_027462099.1

Secondary transporters
1. D sorbitol transport in via proton symport
   H+ [extracellular space] + D-Sorbitol [extracellular space] -> H+ [cytosol] + D-Sorbitol [cytosol]
   Genes: WP_051307414.1

Alanine, aspartate and glutamate metabolism
1. Serine-pyruvate aminotransferase, EC 2.6.1.51
   Pyruvate + L-Serine <-> L-Alanine + Hydroxypyruvate  (cytosol)
   Genes: WP_027461574.1

Oxidoreduction of electron transfer metabolites
1. Succinyl-coA reductase (NADPH), EC 1.2.1.76
   H+ + NADPH + Succinyl-CoA <-> CoA + NADP+ + Succinic semialdehyde  (cytosol)
   Genes: WP_051307512.1

FUM transport
1. Succinate:fumarate antiporter
   Succinate [cytosol] + Fumarate [extracellular space] <-> Fumarate [cytosol] + Succinate [extracellular space]
   Genes: WP_027463315.1

Lipopolysaccharide biosynthesis
1. DTDP-4-dehydrorhamnose reductase, EC 1.1.1.133
   DTDP-L-rhamnose + NADP+ <-> DTDP-4-dehydro-6-deoxy-L-mannose + H+ + NADPH  (cytosol)
   Genes: WP_051307551.1

Cofactor and Prosthetic Group Metabolism
1. Hydrogen peroxide reductase (thioredoxin), EC 1.11.1.16
   Hydrogen peroxide + Reduced thioredoxin -> 2 H2O + Oxidized thioredoxin  (cytosol)
   Genes: (WP_022800222.1 and WP_027462603.1) or (WP_027462603.1 and WP_043778602.1) or (WP_027462603.1 and WP_043779455.1)

Aminosugar metabolism
1. UDP-N-acetyl-D-glucosamine 2-epimerase (Hydrolysis), EC 5.1.3.7
   H2O + UDP-N-acetyl-D-glucosamine -> N-Acetyl-D-mannosamine + H+ + UDP  (cytosol)
   Genes: WP_027462202.1 or WP_027462595.1

UREA CYCLE
1. Urease, EC 3.5.1.5
   2 H+ + H2O + Urea -> CO2 + 2 Ammonium  (cytosol)